A KEGG organism pathway
Organism: Alistipes sp. dk3624 (Prokaryotes > Bacteria > Bacteroidota > Alistipes)
Derived from the reference map by orthology, which does not show that the pathway is active here.

## Reactions
L-Tyrosine => L-Tyrosyl-tRNA(Tyr). ATP + L-Tyrosine + tRNA(Tyr) <=> AMP + Diphosphate + L-Tyrosyl-tRNA(Tyr) (R02918, EC 6.1.1.1). Catalysed by tyrosyl-tRNA synthetase: GFH31_07660.
L-Alanine => L-Alanyl-tRNA. ATP + L-Alanine + tRNA(Ala) <=> AMP + Diphosphate + L-Alanyl-tRNA (R03038, EC 6.1.1.7). Catalysed by alanyl-tRNA synthetase: alaS (GFH31_12665).
L-Arginine => L-Arginyl-tRNA(Arg). ATP + L-Arginine + tRNA(Arg) <=> AMP + Diphosphate + L-Arginyl-tRNA(Arg) (R03646, EC 6.1.1.19). Catalysed by arginyl-tRNA synthetase: GFH31_05505.
L-Asparagine => L-Asparaginyl-tRNA(Asn). ATP + L-Asparagine + tRNA(Asn) <=> AMP + Diphosphate + L-Asparaginyl-tRNA(Asn) (R03648, EC 6.1.1.22). Catalysed by asparaginyl-tRNA synthetase: asnS (GFH31_05100).
L-Cysteine => L-Cysteinyl-tRNA(Cys). ATP + L-Cysteine + tRNA(Cys) <=> AMP + Diphosphate + L-Cysteinyl-tRNA(Cys) (R03650, EC 6.1.1.16). Catalysed by cysteinyl-tRNA synthetase: GFH31_04435.
L-Glutamine => Glutaminyl-tRNA. ATP + L-Glutamine + tRNA(Gln) <=> AMP + Diphosphate + Glutaminyl-tRNA (R03652, EC 6.1.1.18). Catalysed by glutaminyl-tRNA synthetase: GFH31_07805.
Glycine => Glycyl-tRNA(Gly). ATP + Glycine + tRNA(Gly) <=> AMP + Diphosphate + Glycyl-tRNA(Gly) (R03654, EC 6.1.1.14). Catalysed by glycyl-tRNA synthetase: GFH31_05020.
L-Histidine => L-Histidyl-tRNA(His). ATP + L-Histidine + tRNA(His) <=> AMP + Diphosphate + L-Histidyl-tRNA(His) (R03655, EC 6.1.1.21). Catalysed by histidyl-tRNA synthetase: GFH31_09185.
L-Isoleucine => L-Isoleucyl-tRNA(Ile). ATP + L-Isoleucine + tRNA(Ile) <=> AMP + Diphosphate + L-Isoleucyl-tRNA(Ile) (R03656, EC 6.1.1.5). Catalysed by isoleucyl-tRNA synthetase: GFH31_00305.
L-Leucine => L-Leucyl-tRNA. ATP + L-Leucine + tRNA(Leu) <=> AMP + Diphosphate + L-Leucyl-tRNA (R03657, EC 6.1.1.4). Catalysed by leucyl-tRNA synthetase: GFH31_09055.
L-Lysine => L-Lysyl-tRNA. ATP + L-Lysine + tRNA(Lys) <=> AMP + Diphosphate + L-Lysyl-tRNA (R03658, EC 6.1.1.6). Catalysed by lysyl-tRNA synthetase, class II: lysS (GFH31_11965).
L-Methionine => L-Methionyl-tRNA. ATP + L-Methionine + tRNA(Met) <=> AMP + Diphosphate + L-Methionyl-tRNA (R03659, EC 6.1.1.10). Catalysed by methionyl-tRNA synthetase: metG (GFH31_08240).
L-Methionyl-tRNA + 10-Formyltetrahydrofolate <=> Tetrahydrofolate + N-Formylmethionyl-tRNA (R03940, EC 2.1.2.9). Catalysed by methionyl-tRNA formyltransferase: GFH31_02265.
L-Phenylalanine => L-Phenylalanyl-tRNA(Phe). ATP + L-Phenylalanine + tRNA(Phe) <=> AMP + Diphosphate + L-Phenylalanyl-tRNA(Phe) (R03660, EC 6.1.1.20). Catalysed by phenylalanyl-tRNA synthetase alpha chain: pheS (GFH31_07770); phenylalanyl-tRNA synthetase beta chain: GFH31_05375.
L-Proline => L-Prolyl-tRNA(Pro). ATP + L-Proline + tRNA(Pro) <=> AMP + Diphosphate + L-Prolyl-tRNA(Pro) (R03661, EC 6.1.1.15). Catalysed by prolyl-tRNA synthetase: GFH31_06380.
L-Serine => L-Seryl-tRNA(Ser). ATP + L-Serine + tRNA(Ser) <=> AMP + Diphosphate + L-Seryl-tRNA(Ser) (R03662, EC 6.1.1.11). Catalysed by seryl-tRNA synthetase: serS (GFH31_03935).
L-Threonine => L-Threonyl-tRNA(Thr). ATP + L-Threonine + tRNA(Thr) <=> AMP + Diphosphate + L-Threonyl-tRNA(Thr) (R03663, EC 6.1.1.3). Catalysed by threonyl-tRNA synthetase: thrS (GFH31_06285).
L-Tryptophan => L-Tryptophanyl-tRNA(Trp). ATP + L-Tryptophan + tRNA(Trp) <=> AMP + Diphosphate + L-Tryptophanyl-tRNA(Trp) (R03664, EC 6.1.1.2). Catalysed by tryptophanyl-tRNA synthetase: trpS (GFH31_05850).
L-Valine => L-Valyl-tRNA(Val). ATP + L-Valine + tRNA(Val) <=> AMP + Diphosphate + L-Valyl-tRNA(Val) (R03665, EC 6.1.1.9). Catalysed by valyl-tRNA synthetase: GFH31_05120.
L-Aspartate => L-Aspartyl-tRNA(Asp). tRNA(Asp) + L-Aspartate + ATP <=> L-Aspartyl-tRNA(Asp) + Diphosphate + AMP (R05577, EC 6.1.1.12). Catalysed by aspartyl-tRNA synthetase: aspS (GFH31_11660).
L-Glutamate => L-Glutamyl-tRNA(Glu). tRNA(Glu) + L-Glutamate + ATP <=> L-Glutamyl-tRNA(Glu) + Diphosphate + AMP (R05578, EC 6.1.1.17). Catalysed by glutamyl-tRNA synthetase: GFH31_06050.
L-Serine => L-Seryl-tRNA(Sec). ATP + L-Serine + tRNA(Sec) <=> AMP + Diphosphate + L-Seryl-tRNA(Sec) (R08218, EC 6.1.1.11). Catalysed by seryl-tRNA synthetase: serS.

## Other genes on the map
GFH31_08575: tRNA-Ala [K14218]
GFH31_06365: tRNA-Ala [K14218]
GFH31_04995: tRNA-Arg [K14219]
GFH31_03615: tRNA-Arg [K14219]
GFH31_11825: tRNA-Arg [K14219]
GFH31_03215: tRNA-Asn [K14220]
GFH31_03065: tRNA-Asp [K14221]
GFH31_00045: tRNA-Cys [K14222]
GFH31_06630: tRNA-Gln [K14223]
GFH31_06575: tRNA-Gln [K14223]
GFH31_05530: tRNA-Glu [K14224]
GFH31_10275: tRNA-Gly [K14225]
GFH31_01590: tRNA-Gly [K14225]
GFH31_09245: tRNA-Gly [K14225]
GFH31_02440: tRNA-Gly [K14225]
GFH31_09120: tRNA-His [K14226]
GFH31_06370: tRNA-Ile [K14227]
GFH31_11010: tRNA-Leu [K14228]
GFH31_10865: tRNA-Leu [K14228]
GFH31_05425: tRNA-Leu [K14228]
GFH31_12475: tRNA-Leu [K14228]
GFH31_00290: tRNA-Lys [K14229]
GFH31_09145: tRNA-Lys [K14229]
GFH31_06315: tRNA-Met [K14230]
GFH31_08100: tRNA-Met [K14230]
GFH31_06145: tRNA-Ile [K14230]
GFH31_00850: tRNA-Phe [K14231]
GFH31_10970: tRNA-Pro [K14232]
GFH31_10950: tRNA-Pro [K14232]
GFH31_03010: tRNA-Pro [K14232]
GFH31_03525: tRNA-Ser [K14233]
GFH31_04285: tRNA-Ser [K14233]
GFH31_09235: tRNA-Thr [K14234]
GFH31_01575: tRNA-Thr [K14234]
GFH31_09255: tRNA-Trp [K14235]
GFH31_01595: tRNA-Tyr [K14236]
GFH31_09240: tRNA-Tyr [K14236]
GFH31_08855: tRNA-Val [K14237]

Name of this pathway: Aminoacyl-tRNA biosynthesis - Alistipes sp. dk3624
KEGG pathway ald00970
Class: Genetic Information Processing > Translation
